Organism: Beta vulgaris

Inferred computationally, by protein orthology, from the curated rice pathway; names of forms and residue numbers follow that pathway's proteins.

Steps:

Step 1: sucrose+sucrose->1-kestotriose+beta-D-glucose
Inputs: 2 Suc
Outputs: 1-kestotriose + beta-D-glucose
Compartment: cytosol
Catalyst: Homologues of glycosyl hydrolases (LOC_OS02G01590.1), sucrose 1F-fructosyltransferase activity (EC 2.4.1.99)
Where:
  Suc = sucrose
  1-kestotriose = 1-kestose
  beta-D-glucose = D-glucopyranose
  Homologues of glycosyl hydrolases (LOC_OS02G01590.1) = any of BIN44, LOC104888690

Participating genes (2): BIN44, LOC104888690

Name of the pathway: Fructan biosynthesis
Plant Reactome R-BVU-1119360; GO: fructan biosynthetic process (GO:0010146)

Part of: Carbohydrate metabolism